Organism: Streptomyces viridochromogenes DSM 40736. Proteins placed by automatic annotation (unreviewed entries).

Sub-pathway: N-formimidoyl-L-glutamate from L-histidine
Step 1 of 3: histidine ammonia-lyase (EC 4.3.1.3). Genes: hutH (SSQG_05021, D9XBG2)
  L-histidine = trans-urocanate + NH4(+) [RHEA:21232]
Step 2 of 3: urocanate hydratase (EC 4.2.1.49). Genes: hutU (SSQG_03146, D9XFC5)
  4-imidazolone-5-propanoate = trans-urocanate + H2O [RHEA:13101]
Step 3 of 3: imidazolonepropionase (EC 3.5.2.7). Genes: hutI (SSQG_03143, D9XFC2)
  4-imidazolone-5-propanoate + H2O = N-formimidoyl-L-glutamate [RHEA:23660]

Pathway: L-histidine degradation into L-glutamate (amino-acid degradation) in Streptomyces viridochromogenes DSM 40736.
